Histidine biosynthesis in Devriesea agamarum IMP2

Genome GCF_900070355.1 (Actinomycetota); 9 of 11 orthologous groups present.

- PrsA, Phosphoribosylpyrophosphate synthetase (COG0462; EC 2.7.6.1): BN1724_RS00735 (WP_058233838.1, 326 aa)
  D-ribose 5-phosphate + ATP = 5-phospho-alpha-D-ribose 1-diphosphate + AMP + H(+)
- HisG, ATP phosphoribosyltransferase (COG0040; EC 2.4.2.17): BN1724_RS02115 (WP_058234033.1, 285 aa)
  1-(5-phospho-beta-D-ribosyl)-ATP + diphosphate = 5-phospho-alpha-D-ribose 1-diphosphate + ATP
- HisI2, Phosphoribosyl-ATP pyrophosphohydrolase (COG0140; EC 3.6.1.31): BN1724_RS02120 (WP_058234034.1, 87 aa)
  1-(5-phospho-beta-D-ribosyl)-ATP + H2O = 1-(5-phospho-beta-D-ribosyl)-5'-AMP + diphosphate + H(+)
- HisI1, Phosphoribosyl-AMP cyclohydrolase (COG0139; EC 3.5.4.19): BN1724_RS01470 (WP_058233931.1, 143 aa)
  1-(5-phospho-beta-D-ribosyl)-5'-AMP + H2O = 1-(5-phospho-beta-D-ribosyl)-5-[(5-phospho-beta-D-ribosylamino)methylideneamino]imidazole-4-carboxamide
- HisA, Phosphoribosylformimino-5-aminoimidazole carboxamide ribonucleotide (ProFAR) isomerase (COG0106; EC 5.3.1.16): BN1724_RS12245 (WP_058235588.1, 244 aa)
  1-(5-phospho-beta-D-ribosyl)-5-[(5-phospho-beta-D-ribosylamino)methylideneamino]imidazole-4-carboxamide = 5-[(5-phospho-1-deoxy-D-ribulos-1-ylimino)methylamino]-1-(5-phospho-beta-D-ribosyl)imidazole-4-carboxamide
- HisF, Imidazole glycerol-phosphate, synthase subunit (COG0107; EC 4.3.2.10): BN1724_RS01230 (WP_058233903.1, 260 aa)
  5-[(5-phospho-1-deoxy-D-ribulos-1-ylimino)methylamino]-1-(5-phospho-beta-D-ribosyl)imidazole-4-carboxamide + L-glutamine = D-erythro-1-(imidazol-4-yl)glycerol 3-phosphate + 5-amino-1-(5-phospho-beta-D-ribosyl)imidazole-4-carboxamide + L-glutamate + H(+)
- HisH, Imidazole glycerol-phosphate synthase, glutamine amidotransferase subunit (COG0118; EC 4.3.2.10): BN1724_RS12240 (WP_058235587.1, 239 aa)
  5-[(5-phospho-1-deoxy-D-ribulos-1-ylimino)methylamino]-1-(5-phospho-beta-D-ribosyl)imidazole-4-carboxamide + L-glutamine = D-erythro-1-(imidazol-4-yl)glycerol 3-phosphate + 5-amino-1-(5-phospho-beta-D-ribosyl)imidazole-4-carboxamide + L-glutamate + H(+)
- HisB2, Imidazole glycerol-phosphate dehydratase (COG0131; EC 4.2.1.19): BN1724_RS12230 (WP_084253047.1, 234 aa)
  D-erythro-1-(imidazol-4-yl)glycerol 3-phosphate = 3-(imidazol-4-yl)-2-oxopropyl phosphate + H2O
- HisD, Histidinol dehydrogenase (COG0141; EC 1.1.1.23): BN1724_RS12215 (WP_058235584.1, 495 aa)
  L-histidinol + 2 NAD(+) + H2O = L-histidine + 2 NADH + 3 H(+)
Not found in this genome: HisB1/GmhB (COG0241), HIS2 (COG1387)
